A KEGG organism pathway
Organism: Defluviicoccus sp. SSA4 (Prokaryotes > Bacteria > Alphaproteobacteria > Defluviicoccus)
Genes are placed on KEGG's reference pathway by orthology. The organism may not use every step.

[Interactions and regulation (reference wiring, genes placed by orthology)]
- HWD60_01585 [MMAB] activates Cob(II)alamin by binding.
- Cobamide coenzyme activates scpA/HWD60_18535 [MUT].
- Cobamide coenzyme binds meaB.
- meaB binds scpA/HWD60_18535 [MUT].

[Genes]
- HWD60_01585: cob(I)yrinic acid a,c-diamide adenosyltransferase [K00798; EC 2.5.1.17]
- meaB (HWD60_16635): methylmalonyl Co-A mutase-associated GTPase MeaB [K07588; EC 3.6.5.-]
- meaB (HWD60_18545): methylmalonyl Co-A mutase-associated GTPase MeaB [K07588; EC 3.6.5.-]
- HWD60_18535: methylmalonyl-CoA mutase small subunit [K01847; EC 5.4.99.2]
- scpA (HWD60_18540): methylmalonyl-CoA mutase [K01847; EC 5.4.99.2]
- metH (HWD60_19130): methionine synthase [K00548; EC 2.1.1.13]

This pathway is Cobalamin transport and metabolism - Defluviicoccus sp. SSA4.
KEGG pathway dex04980
Class: Organismal Systems > Digestive system
